A KEGG organism pathway
Organism: Tenebrio molitor (yellow mealworm) (Eukaryotes > Animals > Insects > Coleoptera)
The steps and any description are KEGG's general ones. This genome's genes are matched to them by orthology.
Only part of this genome's gene assignments is listed here.

Reactions:
- Retinoate => all-trans-Retinoyl-beta-glucuronide. Retinoate + UDP-glucuronate <=> all-trans-Retinoyl-beta-glucuronide + UDP (R02902, EC 2.4.1.17). Catalysed by glucuronosyltransferase: 138126027, 138130291, 138136672.
- 11-cis-Retinol => 11-cis-Retinyl palmitate. Palmitoyl-CoA + 11-cis-Retinol <=> CoA + 11-cis-Retinyl palmitate (R08381, EC 2.3.1.76). Catalysed by diacylglycerol O-acyltransferase 1: mdy (138130981).
- 9-cis-Retinol <=> 9-cis-Retinal. 9-cis-Retinol + NADP+ <=> 9-cis-Retinal + NADPH + H+ (R08383, EC 1.1.1.-). Catalysed by dehydrogenase/reductase SDR family member 4: 138134612.
- Retinol <=> Retinal. Retinol + NAD+ <=> Retinal + NADH + H+ (R02124, EC 1.1.1.1). Catalysed by S-(hydroxymethyl)glutathione dehydrogenase / alcohol dehydrogenase: Fdh (138134682).
- Retinol => Retinyl ester. Acyl-CoA + Retinol <=> CoA + Retinyl ester (R02366, EC 2.3.1.76). Catalysed by diacylglycerol O-acyltransferase 1: mdy.
- Retinol <=> Retinyl palmitate. Palmitoyl-CoA + Retinol <=> CoA + Retinyl palmitate (R02367, EC 2.3.1.76). Catalysed by diacylglycerol O-acyltransferase 1: mdy.
- Retinol <=> Retinal. Retinol + NADP+ <=> Retinal + NADPH + H+ (R08379, EC 1.1.1.300, 1.1.1.-). Catalysed by dehydrogenase/reductase SDR family member 4: 138134612.

The pathway described above: Retinol metabolism - Tenebrio molitor (yellow mealworm)
KEGG pathway tmol00830
Class: Metabolism > Metabolism of cofactors and vitamins
